A KEGG organism pathway
Organism: Mahella australiensis (Prokaryotes > Bacteria > Clostridia > Mahella)
The steps and any description are KEGG's general ones. This genome's genes are matched to them by orthology.

Genes:
- Mahau_2341: glycosyl transferase group 1 [K20999]
- Mahau_1473: serine O-acetyltransferase [K00640; EC 2.3.1.30]

Name of this pathway: Exopolysaccharide biosynthesis - Mahella australiensis
KEGG pathway mas00543
Class: Metabolism > Glycan biosynthesis and metabolism
